# BnaC03g65930D targets

Organism: Brassica napus
Source: PlantRegMap
Method: promoter motif matches that lie in conserved elements or pass the FunTFBS conservation filter

Targets with a functional binding site (FunTFBS) (843):
BnaC09g50530D, BnaA03g08310D, BnaC09g01280D, BnaA07g16200D, BnaA05g35250D, BnaA03g34350D, BnaC09g26240D, BnaA09g26010D, BNAC09G44880D, BnaC06g32350D, BnaA03g04200D, BnaA07g19590D, BnaC01g09810D, BnaA08g07400D, BnaAnng29010D, BnaA03g36220D, BnaC06g12020D, BnaC04g56150D, BnaA04g21870D, BnaA01g01680D, BnaC03g40700D, BnaA02g23010D, BnaC07g30500D, BnaA09g24910D, BnaC03g37850D,
BnaC05g16990D, BnaC01g19630D, BnaA03g24920D, BnaA09g40720D, BnaC03g74230D, BNAA09G26200D, BnaC01g21910D, BnaC03g04590D, BnaC03g77120D, BnaA09g31450D, BnaC01g44400D, BnaC07g36250D, BnaA02g05540D, BnaA08g05210D, BnaA09g00250D, BnaC02g34790D, BnaC02g10940D, BnaC01g02920D, BnaA03g33730D, BNAA03G18410D, BnaCnng63830D, BnaC09g35410D, BNAA07G33880D, BnaC04g08740D, BnaC08g37570D,
BnaC03g42060D, BNAA01G07090D, BnaC01g34520D, BnaC03g70780D, BnaAnng18280D, BnaA03g52950D, BnaC03g65320D, BNAA03G51540D, BnaA02g34890D, BnaC04g36180D, BnaC09g47360D, BnaC04g46360D, BnaC07g26800D, BnaC08g34300D, BnaA07g07200D, BnaC06g29450D, BnaC02g43440D, BnaA03g44100D, BnaA09g07080D, BnaA02g34350D, BNAC03G16050D, BnaA03g13240D, BnaA04g23010D, BnaA04g13890D, BnaC04g26460D,
BnaAnng23660D, BnaA07g07570D, BnaA07g26970D, BnaCnng66110D, BnaA05g13640D, BnaC09g06780D, BnaA02g14580D, BNAA06G14220D, BNAA03G38860D, BnaA10g07180D, BnaA09g37290D, BnaC09g30590D, BnaC09g16360D, BnaC03g43500D, BnaC05g34170D, BnaC03g45850D, BnaA04g13810D, BnaA06g14320D, BnaCnng33690D, BnaC04g52570D, BnaA04g12670D, BnaA05g12950D, BnaA03g56110D, BnaA03g17840D, BnaC01g23010D,
BnaA07g05940D, BnaC02g03850D, BnaA04g07760D, BnaC01g03630D, BnaCnng15540D, BnaC01g37760D, BnaC09g17480D, BnaC08g34400D, BnaC07g39190D, BnaC02g01490D, BnaA10g00460D, BnaA02g21130D, BnaC03g76360D, BnaA05g34600D, BNAA03G07400D, BnaC04g00640D, BnaC07g12470D, BnaA09g01050D, BnaC09g00190D, BnaC03g38830D, BnaC03g48070D, BNAC01G41760D, BNAC01G20890D, BnaC03g06940D, BnaA07g30260D,
BnaA06g37010D, BnaC04g02150D, BnaA02g06860D, BnaC08g34190D, BNAA09G01150D, BnaA03g57280D, BnaC02g29100D, BnaA01g00580D, BnaA08g22910D, BnaA08g26840D, BnaCnng42010D, BnaA08g23510D, BnaC01g30070D, BnaA10g06770D, BnaC02g24720D, BnaA09g00170D, BnaC02g06760D, BnaA06g11250D, BnaA05g12410D, BnaA08g03260D, BnaC03g22740D, BnaC04g09630D, BnaC01g00370D, BnaC05g18020D, BnaAnng05830D,
BnaC01g02910D, BnaA03g01250D, BnaC09g02230D, BnaC07g07150D, BnaC02g36690D, BnaC01g26740D, BnaA07g11780D, BnaA04g14860D, BNAC09G29030D, BnaC04g20660D, BnaA03g23500D, BnaA03g25540D, BnaA04g10820D, BNAC07G43780D, BnaC07g03660D, BnaC06g38510D, BnaA09g28830D, BnaA09g49440D, BnaC03g60350D, BnaA07g27380D, BnaA07g31810D, BnaA01g19090D, BnaA02g01660D, BnaC02g46320D, BnaC03g09890D,
BnaA01g12540D, BnaA09g24720D, BnaA04g03890D, BnaC05g07810D, BnaC01g00680D, BnaC01g02770D, BnaC07g07290D, BnaC08g05420D, BnaC02g03470D, BnaC09g09490D, BnaAnng07080D, BnaA03g08700D, BnaC02g23520D, BnaC02g12870D, BnaA04g25800D, BnaA08g19690D, BnaA07g05020D, BnaC04g33800D, BnaA06g20620D, BnaA06g01890D, BnaC07g38820D, BnaA05g16640D, BnaA01g16440D, BnaAnng32650D, BnaC01g04780D,
BnaA03g36210D, BnaA02g24310D, BnaA10g29220D, BnaCnng13750D, BnaCnng03550D, BnaA04g01050D, BnaC02g36830D, BnaA03g57960D, BnaAnng29420D, BnaCnng50890D, BnaAnng27520D, BnaA07g01020D, BnaA01g29610D, BnaC05g38110D, BnaC05g48030D, BnaA02g25950D, BnaC08g38570D, BNAANNG40190D, BnaC04g08730D, BnaA10g23960D, BnaC04g47110D, BnaA03g09170D, BnaC09g06790D, BnaA02g01890D, BnaC03g66580D,
BnaC09g29820D, BnaC06g30360D, BnaC06g14250D, BnaC05g49950D, BnaAnng21250D, BnaC06g32970D, BnaC04g30020D, BnaA08g11690D, BnaC09g48740D, BnaC07g06560D, BnaA03g24350D, BnaC06g39740D, BnaC06g26410D, BnaA01g20610D, BnaA03g26810D, BnaC09g35420D, BnaAnng11640D, BnaA03g15120D, BnaA07g07190D, BNACNNG61470D, BnaC05g25250D, BnaC08g29030D, BnaA10g20860D, BnaC03g35910D, BnaUnng04360D,
BnaA04g24910D, BnaC01g14180D, BnaCnng13310D, BnaAnng29770D, BnaC06g27070D, BnaA04g20890D, BnaA07g29770D, BNAC04G43590D, BnaAnng03740D, BnaC03g10130D, BnaC08g15140D, BnaC03g72980D, BnaA05g34620D, BnaC09g10170D, BnaC06g03630D, BNAC05G11680D, BnaA03g37460D, BnaC08g50010D, BnaA04g08170D, BnaA08g22780D, BnaA08g13240D, BnaA04g02530D, BnaC09g20010D, BnaCnng03560D, BnaC08g12230D,
BNAC07G00210D, BnaC01g44810D, BnaA10g01350D, BnaA04g04280D, BnaC01g16050D, BnaA05g26110D, BnaC02g22060D, BnaA02g19630D, BnaC05g24090D, BnaA10g26220D, BnaC05g39770D, BnaC01g44130D, BnaC01g18530D, BnaC01g03120D, BnaA04g04010D, BnaCnng03710D, BnaA07g24230D, BnaA01g37130D, BnaAnng29430D, BnaC09g35080D, BnaA10g29620D, BnaA06g33610D, BnaC08g01870D, BnaC03g04830D, BnaA05g27910D,
BnaA01g08260D, BnaC03g41920D, BnaA07g23830D, BNAA06G13440D, BnaA04g10530D, BnaC02g22930D, BnaA03g26760D, BnaC02g26920D, BnaC08g33220D, BnaA01g27090D, BnaAnng32850D, BnaC03g10570D, BnaA03g31680D, BnaA01g14850D, BnaC05g23530D, BnaA02g01580D, BnaA09g56480D, BnaC04g26090D, BnaC09g46050D, BnaC03g11480D, BnaC07g43260D, BnaC05g24260D, BnaC02g02820D, BnaC05g43970D, BnaC09g41830D,
BnaC08g18670D, BnaA02g14660D, BnaC09g04380D, BNAA03G58470D, BnaA09g40560D, BnaA05g27640D, BnaC08g28790D, BnaCnng44320D, BnaA06g37960D, BnaA08g30570D, BnaC05g49650D, BnaC08g47620D, BnaA01g34920D, BnaC07g37550D, BnaC02g02310D, BnaC02g34140D, BnaA01g01780D, BnaA04g23780D, BnaA02g03190D, BnaC04g36110D, BNAC09G51790D, BnaA05g27490D, BnaC09g00760D, BnaA07g16750D, BnaA09g02110D,
BnaA03g14740D, BnaA02g07850D, BnaC05g05180D, BnaA08g22150D, BnaC04g42720D, BnaA01g12450D, BnaA03g48040D, BnaA01g10050D, BnaC09g41370D, BnaA06g36350D, BnaA03g13660D, BnaA06g27280D, BnaA09g15970D, BnaA05g37000D, BNAC09G29020D, BnaC08g34330D, BnaC05g03680D, BnaA05g21210D, BnaC04g33210D, BnaCnng48630D, BnaC02g39500D, BnaAnng20870D, BnaC04g47070D, BnaA06g24040D, BnaC03g08890D,
BnaC04g56620D, BnaA01g26310D, BnaA08g27880D, BnaCnng67450D, BnaC03g09370D, BnaC01g01570D, BnaA10g10520D, BnaC08g20830D, BnaC09g18020D, BnaCnng61810D, BnaA04g18890D, BnaC03g23170D, BnaC01g43870D, BnaA05g23580D, BnaC04g47200D, BnaA09g04780D, BnaA01g02370D, BnaC04g44260D, BnaC03g61380D, BnaA04g23020D, BnaA03g13070D, BnaC01g04340D, BnaC04g32800D, BnaC01g17490D, BnaA09g50980D,
BnaA02g36850D, BnaA10g00280D, BnaC03g21300D, BNAC07G40320D, BnaA03g19350D, BnaC08g17770D, BnaA07g37520D, BnaA01g34020D, BnaA08g00380D, BnaAnng12520D, BnaC08g44260D, BnaA06g00210D, BnaA09g11260D, BnaC06g12530D, BnaA05g36520D, BnaC05g34130D, BnaA08g14420D, BnaA04g12590D, BNAC06G33710D, BnaA09g09260D, BnaC01g43040D, BnaA04g25480D, BNACNNG34690D, BnaA03g46540D, BnaC03g18140D,
BNAC08G34010D, BnaA02g06870D, BnaA03g19840D, BnaCnng38070D, BnaA03g43280D, BnaCnng09450D, BnaC09g17270D, BnaC03g59520D, BnaA08g19870D, BnaA07g29190D, BnaA07g14290D, BnaA04g19200D, BnaC01g06170D, BnaA10g04840D, BnaC06g35690D, BNAA03G41040D, BnaA06g12770D, BnaC03g67530D, BnaA09g41840D, BnaC03g62520D, BnaA07g16140D, BnaCnng76550D, BnaC05g41650D, BnaC02g00060D, BnaC03g34940D,
BnaA05g29640D, BnaA07g15260D, BnaA05g01090D, BnaAnng31490D, BnaA06g02810D, BnaC02g29690D, BnaC08g00970D, BnaA03g56490D, BnaC02g04700D, BnaA08g28700D, BnaAnng25690D, BnaA08g01220D, BnaCnng01910D, BnaC08g43530D, BnaA03g21860D, BnaC08g32720D, BnaAnng16340D, BnaC05g36510D, BnaC06g16260D, BnaA09g41620D, BnaC08g33470D, BnaC09g04250D, BnaA10g21770D, BnaA05g17460D, BnaC05g43960D,
BnaA01g03510D, BnaA08g29050D, BnaC03g29960D, BnaA05g25320D, BnaC06g29440D, BnaC09g47090D, BnaA01g01980D, BnaC03g68210D, BnaA06g28530D, BnaC07g49060D, BnaC07g08000D, BnaA06g21300D, BnaC05g00370D, BnaC03g16190D, BnaC08g36920D, BnaA10g16490D, BnaAnng38600D, BNAA03G50790D, BnaA03g26050D, BnaA09g50940D, BnaA01g02530D, BnaA10g13680D, BnaC04g47560D, BnaC07g49070D, BnaA05g35730D,
BnaC05g47070D, BNAC03G68110D, BnaA05g23070D, BNAC05G23200D, BNAC08G47370D, BnaC05g22350D, BnaC05g49350D, BnaC08g42690D, BnaC05g34120D, BnaCnng15140D, BnaC04g12300D, BnaC01g42730D, BnaC09g01250D, BnaC04g14770D, BnaC07g31950D, BnaC08g27420D, BnaA08g29920D, BnaCnng52300D, BnaA06g21870D, BnaC03g05780D, BnaC03g15270D, BnaA06g24680D, BnaA09g41910D, BnaA02g21960D, BnaA09g16930D,
BnaC08g45720D, BnaA02g03510D, BnaCnng60870D, BnaA01g22970D, BnaC02g43850D, BnaA08g17160D, BnaC01g06220D, BnaA01g15590D, BnaA07g06900D, BnaA06g26010D, BnaC09g50010D, BnaA09g09530D, BnaA01g27470D, BnaA10g01770D, BnaA05g10040D, BnaC07g43790D, BnaA02g26080D, BnaA07g34830D, BnaA08g11770D, BnaA09g24620D, BnaA09g11050D, BNAA02G02650D, BnaAnng05720D, BnaC08g23330D, BnaC07g05510D,
BNAA06G24050D, BnaC07g09400D, BNAC09G27330D, BnaA10g27230D, BnaC03g10320D, BnaC08g31010D, BnaAnng07030D, BnaC09g46060D, BnaA02g17450D, BnaA09g48480D, BnaC08g21620D, BnaC05g06770D, BnaC01g37240D, BnaC01g44800D, BnaA08g04470D, BnaA08g23520D, BnaC06g15760D, BnaC06g19790D, BnaC08g01880D, BnaC07g34400D, BnaC02g02810D, BnaC08g15150D, BnaA10g22530D, BnaA10g08410D, BnaC03g52250D,
BnaC06g30880D, BnaC03g28960D, BnaC09g00300D, BnaA10g23730D, BnaC01g37230D, BnaA07g28350D, BnaC09g17930D, BnaA02g29000D, BnaA08g05340D, BnaA04g11900D, BnaC01g33880D, BnaC08g05160D, BnaA03g03180D, BnaA05g23550D, BnaCnng43250D, BnaAnng00880D, BnaC04g46370D, BNAANNG06500D, BnaA09g40570D, BnaA10g26780D, BNAA10G29610D, BnaCnng27460D, BnaA09g01230D, BnaA03g43290D, BnaA03g03400D,
BnaC01g10140D, BnaA07g23320D, BnaC03g16550D, BNAC07G11000D, BnaAnng39160D, BnaC08g43520D, BnaC06g12900D, BnaA07g37920D, BnaC04g06100D, BnaCnng50900D, BnaAnng10600D, BnaA10g08850D, BnaAnng28510D, BnaA05g24020D, BNAA03G13370D, BnaC06g11040D, BnaC02g42220D, BnaAnng38870D, BnaC03g78170D, BnaA09g29270D, BnaA03g47010D, BnaA02g08940D, BnaA07g29620D, BnaA10g18300D, BnaA03g43130D,
BnaC06g41010D, BnaA07g14930D, BnaAnng27580D, BnaCnng03220D, BnaA03g32970D, BnaA03g41980D, BnaA10g09860D, BnaA08g12240D, BnaC07g31060D, BnaC03g17770D, BnaC03g04970D, BnaC05g05540D, BnaA10g21760D, BnaC04g55380D, BnaA09g22380D, BnaA07g28220D, BnaC03g69210D, BnaA04g18900D, BnaC04g01070D, BnaA04g29610D, BnaA03g04180D, BnaA06g22190D, BnaA01g01790D, BnaAnng21240D, BnaA08g28060D,
BnaAnng12480D, BnaC03g56630D, BnaA10g05810D, BnaAnng12350D, BnaA06g23490D, BnaA07g08940D, BnaC09g13730D, BnaA05g10920D, BnaC03g11030D, BnaC07g05160D, BnaC06g04090D, BnaA10g27220D, BnaA04g26750D, BNAC05G26930D, BnaC01g40570D, BnaC05g40060D, BNAA07G20410D, BnaC07g45150D, BnaC01g22850D, BnaA08g15690D, BnaA09g26900D, BnaA03g37200D, BnaA05g26030D, BnaC01g04370D, BnaC08g02310D,
BnaA06g10060D, BnaA06g19760D, BnaA03g19120D, BnaA04g03980D, BnaC03g38910D, BnaA04g10710D, BnaC05g37250D, BnaC03g26430D, BnaA06g23500D, BnaC09g53220D, BnaA09g45970D, BnaA05g01520D, BnaCnng31630D, BnaA08g04820D, BnaA07g05600D, BnaC04g54380D, BnaCnng62010D, BnaA10g12730D, BnaC05g01850D, BnaAnng33260D, BnaA06g16140D, BnaA06g39610D, BnaC09g28410D, BnaA03g37390D, BnaC04g17620D,
BNAC01G08560D, BnaA05g25740D, BnaAnng22720D, BnaC06g12130D, BnaC06g42540D, BnaC02g47130D, BnaA05g10580D, BnaC08g35370D, BnaA05g35240D, BnaA01g05510D, BnaA01g03110D, BnaA07g00480D, BnaC05g40210D, BnaCnng25290D, BnaA06g36320D, BnaC03g05790D, BnaA01g04700D, BnaA09g04840D, BnaA05g12320D, BnaC07g46260D, BnaA03g37720D, BnaA09g01040D, BnaCnng31250D, BnaCnng32920D, BnaA10g07880D,
BnaC02g10900D, BnaA09g42890D, BnaA10g14280D, BNAA01G06990D, BnaC08g28560D, BnaC01g10130D, BnaAnng07610D, BnaCnng18410D, BnaA07g26960D, BnaA09g32460D, BnaC03g43810D, BnaC09g36190D, BnaA01g01990D, BnaC05g14720D, BnaC08g27310D, BnaAnng15490D, BnaA01g24690D, BnaA10g24120D, BnaA01g19160D, BnaUnng01690D, BnaA10g12940D, BnaA03g44400D, BnaA01g13330D, BnaA06g16600D, BnaA07g31350D,
BnaC06g18840D, BnaA03g29700D, BnaC01g11850D, BnaC03g49090D, BnaC05g03130D, BnaA08g28710D, BnaC03g70700D, BnaC06g16250D, BnaC01g21450D, BnaA05g21250D, BnaA07g01030D, BnaA01g34710D, BnaA01g05670D, BnaA08g25990D, BnaC03g49670D, BnaA10g26930D, BnaA09g35930D, BnaC08g43510D, BnaC01g17010D, BNAA09G35810D, BnaA03g43880D, BNAC01G08410D, BnaC05g30110D, BnaC09g32300D, BnaC05g44500D,
BnaA09g09720D, BnaC05g12050D, BnaA07g16420D, BnaC08g45710D, BnaC01g03790D, BNAA06G14310D, BnaC01g13770D, BnaA07g30450D, BnaA07g29180D, BnaC01g18800D, BnaA09g49210D, BnaC01g34240D, BnaA09g25260D, BnaC06g17370D, BnaC03g53500D, BnaA05g13060D, BnaC06g08210D, BnaAnng00870D, BnaCnng41210D, BnaA01g17560D, BnaC03g21380D, BnaA05g25330D, BnaA07g07560D, BnaC05g14290D, BnaCnng54090D,
BnaC06g19950D, BnaC09g13660D, BnaA03g52520D, BnaC09g24760D, BnaC06g20320D, BnaC03g49180D, BnaA03g30620D, BnaCnng35820D, BnaA03g14720D, BnaC08g33450D, BnaA01g26790D, BnaAnng24480D, BnaA06g07140D, BnaC07g29960D, BnaA01g27480D, BnaC03g69200D, BnaC06g36880D, BnaA10g22800D, BnaA06g16070D, BnaC04g51630D, BnaC07g29710D, BnaA04g29310D, BNAC07G17630D, BnaC09g33660D, BnaCnng00150D,
BnaC08g29040D, BnaA04g23730D, BnaC08g06360D, BnaA02g00780D, BnaA04g23290D, BnaC06g26020D, BnaC04g22370D, BnaC03g49190D, BnaA09g31480D, BnaCnng07720D, BnaC05g20420D, BnaA01g34480D, BnaC05g01750D, BnaA03g52010D, BnaC02g18930D, BnaCnng13970D, BnaC08g45780D, BnaC01g03130D
